Pathway: beta-Alanine metabolism - Veillonella dispar
KEGG pathway vdn00410
Organism: Veillonella dispar (Prokaryotes > Bacteria > other Bacillota > Veillonella)
Projected from a reference pathway through KEGG orthologs, so not all of it need apply to this organism.
Class: Metabolism > Metabolism of other amino acids

[Reactions]
- beta-Alanine => Pantothenate. ATP + (R)-Pantoate + beta-Alanine <=> AMP + Diphosphate + Pantothenate (R02473, EC 6.3.2.1). Catalysed by pantoate--beta-alanine ligase: panC (NCTC11831_01013).
- L-Aspartate => beta-Alanine. L-Aspartate <=> beta-Alanine + CO2 (R00489, EC 4.1.1.11). Catalysed by aspartate 1-decarboxylase: panD (NCTC11831_01014).
- 5,6-Dihydrouracil <=> 3-Ureidopropionate. 5,6-Dihydrouracil + H2O <=> 3-Ureidopropionate (R02269, EC 3.5.2.2). Catalysed by dihydropyrimidinase: NCTC11831_00609.
- 3-Ureidopropionate <=> beta-Alanine. 3-Ureidopropionate + H2O <=> beta-Alanine + CO2 + Ammonia (R00905, EC 3.5.1.6). Catalysed by beta-ureidopropionase / N-carbamoyl-L-amino-acid hydrolase: NCTC11831_00153.
- 3-Aminopropanal => beta-Alanine. 3-Aminopropanal + NAD+ + H2O <=> beta-Alanine + NADH + H+ (R00904, EC 1.2.1.3). Catalysed by aldehyde dehydrogenase (NAD+): aldA (NCTC11831_01493).
- 4-Aminobutyraldehyde => 4-Aminobutanoate. 4-Aminobutyraldehyde + NAD+ + H2O <=> 4-Aminobutanoate + NADH + H+ (R02549, EC 1.2.1.3). Catalysed by aldehyde dehydrogenase (NAD+): aldA.
